Hexose metabolism in Brucella rhizosphaerae

Class: Carbohydrate metabolism. Proteins placed by automatic annotation (unreviewed entries).

Member: aldose 1-epimerase (EC 5.1.3.3). Genes: CEV32_0242 (A0A256FHA9)
  alpha-D-glucose = beta-D-glucose [RHEA:10264]
